beta-Alanine metabolism - Marichromatium purpuratum
KEGG pathway mpur00410
Organism: Marichromatium purpuratum (Prokaryotes > Bacteria > other Gammaproteobacteria > Marichromatium)
Derived from the reference map by orthology, which does not show that the pathway is active here.
Only part of this genome's gene assignments is listed here.
Class: Metabolism > Metabolism of other amino acids

Reactions
* beta-Alanine => Pantothenate. ATP + (R)-Pantoate + beta-Alanine <=> AMP + Diphosphate + Pantothenate (R02473, EC 6.3.2.1). Catalysed by pantoate--beta-alanine ligase: panC (MARPU_15100).
* L-Aspartate => beta-Alanine. L-Aspartate <=> beta-Alanine + CO2 (R00489, EC 4.1.1.11, 4.1.1.15). Catalysed by aspartate 1-decarboxylase: MARPU_15095; glutamate decarboxylase: MARPU_15615.
